Glycine biosynthesis in Falsiruegeria litorea R37

Class: Amino-acid biosynthesis. Proteins placed by automatic annotation (unreviewed entries).

Sub-pathway: glycine from L-serine
Step 1 of 1: glycine hydroxymethyltransferase (EC 2.1.2.1). Genes: glyA1_2 (TRL7639_02964, A0A1Y5T4J3)
  (6R)-5,10-methylene-5,6,7,8-tetrahydrofolate + glycine + H2O = (6S)-5,6,7,8-tetrahydrofolate + L-serine [RHEA:15481]
